Fructose and mannose metabolism - Gordonia sp. KTR9
KEGG pathway gor00051
Organism: Gordonia sp. KTR9 (Prokaryotes > Bacteria > Actinomycetota > Gordonia)
Genes are placed on KEGG's reference pathway by orthology. The organism may not use every step.
Class: Metabolism > Carbohydrate metabolism

[GDP-Man biosynthesis, Fru-6P => GDP-Man (module M01000, complete in this genome)]
1. D-Fructose 6-phosphate <=> D-Mannose 6-phosphate. D-Mannose 6-phosphate <=> D-Fructose 6-phosphate (R00772, EC 5.3.1.8). Catalysed by mannose-6-phosphate isomerase: KTR9_3337.
2. D-Mannose 6-phosphate <=> D-Mannose 1-phosphate (R01818, EC 5.4.2.8). Catalysed by phosphomannomutase: KTR9_2405.
3. D-Mannose 1-phosphate => GDP-mannose. GTP + D-Mannose 1-phosphate <=> Diphosphate + GDP-mannose (R00885, EC 2.7.7.13). Catalysed by mannose-1-phosphate guanylyltransferase: KTR9_1792.

[GDP-L-Fuc biosynthesis, GDP-Man => GDP-L-Fuc (module M01016, complete in this genome)]
1. GDP-mannose => GDP-4-dehydro-6-deoxy-D-mannose. GDP-mannose <=> GDP-4-dehydro-6-deoxy-D-mannose + H2O (R00888, EC 4.2.1.47). Catalysed by GDPmannose 4,6-dehydratase: KTR9_1076.
2. GDP-4-dehydro-6-deoxy-D-mannose => GDP-L-fucose. GDP-L-fucose + NADP+ <=> GDP-4-dehydro-6-deoxy-D-mannose + NADPH + H+ (R05692, EC 1.1.1.271). Catalysed by GDP-L-fucose synthase: KTR9_1075.

[Further reactions]
D-Fructose => D-Fructose 6-phosphate. ATP + D-Fructose <=> ADP + D-Fructose 6-phosphate (R00760, EC 2.7.1.4). Catalysed by fructokinase: KTR9_1176.
D-Fructose 6-phosphate => D-Fructose 1,6-bisphosphate. ATP + D-Fructose 6-phosphate <=> ADP + D-Fructose 1,6-bisphosphate (R00756, EC 2.7.1.11). Catalysed by ATP-dependent phosphofructokinase / diphosphate-dependent phosphofructokinase: KTR9_3278.
D-Fructose 1,6-bisphosphate => D-Fructose 6-phosphate. D-Fructose 1,6-bisphosphate + H2O <=> D-Fructose 6-phosphate + Orthophosphate (R00762, EC 3.1.3.11). Catalysed by fructose-1,6-bisphosphatase II: KTR9_1634.
D-Fructose 6-phosphate <=> D-Fructose 1,6-bisphosphate. Diphosphate + D-Fructose 6-phosphate <=> Orthophosphate + D-Fructose 1,6-bisphosphate (R00764, EC 2.7.1.90). Catalysed by ATP-dependent phosphofructokinase / diphosphate-dependent phosphofructokinase: KTR9_3278.
D-Fructose 1,6-bisphosphate <=> D-Glyceraldehyde 3-phosphate. D-Fructose 1,6-bisphosphate <=> Glycerone phosphate + D-Glyceraldehyde 3-phosphate (R01068, EC 4.1.2.13). Catalysed by fructose-bisphosphate aldolase, class II: KTR9_3988.
D-Glyceraldehyde 3-phosphate <=> Glycerone phosphate (R01015, EC 5.3.1.1). Catalysed by triosephosphate isomerase (TIM): KTR9_2284.
D-Fructose 1-phosphate <=> Glycerone phosphate + D-Glyceraldehyde (R02568, EC 4.1.2.13). Catalysed by fructose-bisphosphate aldolase, class II: KTR9_3988.
D-Fructose 1-phosphate => D-Fructose 1,6-bisphosphate. ATP + D-Fructose 1-phosphate <=> ADP + D-Fructose 1,6-bisphosphate (R13203, EC 2.7.1.56). Catalysed by 1-phosphofructokinase: KTR9_2134.
D-Fructose => D-Fructose 1-phosphate. Protein N(pi)-phospho-L-histidine + D-Fructose <=> Protein histidine + D-Fructose 1-phosphate (R03232, EC 2.7.1.202). Catalysed by fructose PTS system EIIBC or EIIC component: KTR9_2133.
1,4-beta-D-Mannan => D-Mannose. 1,4-beta-D-Mannan + (n-1) H2O <=> n D-Mannose (R01332, EC 3.2.1.78). Catalysed by mannan endo-1,4-beta-mannosidase: KTR9_1952.
L-Rhamnose <=> L-Rhamnulose (R02437, EC 5.3.1.14). Catalysed by L-rhamnose isomerase / sugar isomerase: KTR9_1580.
L-Rhamnulose => L-Rhamnulose 1-phosphate. ATP + L-Rhamnulose <=> ADP + L-Rhamnulose 1-phosphate (R03014, EC 2.7.1.5). Catalysed by rhamnulokinase: KTR9_1578.
L-Fuculose 1-phosphate => (S)-Lactaldehyde + Glycerone phosphate. L-Fuculose 1-phosphate <=> Glycerone phosphate + (S)-Lactaldehyde (R02262, EC 4.1.2.17). Catalysed by L-fuculose-phosphate aldolase: KTR9_0346.
D-Allose 6-phosphate <=> D-Allulose 6-phosphate (R09030, EC 5.3.1.6). Catalysed by ribose 5-phosphate isomerase B: KTR9_1971.

[Modules complete in this genome]
GDP-L-Fuc biosynthesis, GDP-Man => GDP-L-Fuc (M01016)
GDP-Man biosynthesis, Fru-6P => GDP-Man (M01000)
